Glycosylphosphatidylinositol-anchor biosynthesis in Amycolatopsis saalfeldensis

Class: Glycolipid biosynthesis. Proteins placed by automatic annotation (unreviewed entries).

Other members. Genes: SAMN04489732_115110 (A0A1H8YFU7), SAMN04489732_1324 (A0A1H8YP16)
